Organism: Arabidopsis thaliana
Source: PlantRegMap
Method: promoter motif matches that lie in conserved elements or pass the FunTFBS conservation filter

Targets with a functional binding site (FunTFBS) (108):
MOL1, MAKR5, AT4G39195, FER3, AT1G51610, AT2G35040, AT5G01200, AT1G74150, AT1G05920, SRP2, AT1G29350, PRA1.F4, AT2G44770, AT4G30880, AT5G09463, AT2G44430, RLP19, RPA70D, AT4G18580, GLYI4, PUM18, AT4G18372, AT4G32285, AT1G45000, AT3G13800,
AT3G59680, AT2G38695, BRL1, AT5G09461, AAC1, AT4G18375, PUM17, GH9C2, MYA1, AT4G23380, AT4G14990, DAR2, TOPP3, SDG11, AT1G48730, AT3G10790, AT2G35050, AT1G03220, AT1G78460, AT5G42310, Hsp70-15, TBL36, AT5G09460, ATGP4, AT3G13760,
AT4G37660, AT5G27510, AT1G77460, LIP1, PRR3, AT2G38690, TRM15, CPUORF7, AT1G51355, PUM19, GPX2, OPT5, AT3G57250, AT1G52857, AT1G29355, DGK6, AT5G37150, AT2G04495, AT5G09445, AT5G18610, SRS4, AT4G39790, AT2G39360, AT3G59695, GRF6,
AT1G69790, AT4G01960, AT3G51110, AT4G10910, NAC007, AT4G18590, AT2G10537, MYB3R-4, EDA32, AT5G65860, EXO70D1, AT3G21690, AT5G60190, AT2G23680, AT4G31280, ECT3, AT5G09462, HLL, MAG1, AT2G38180, MAKR4, NAC045, AT2G38000, AT1G67720, PHOS32,
GR-RBP3, SPIK, MIR168a, AT5G25840, AT2G42140, HSFB2A, AT2G34820, RECQ4B

Targets with a motif in a conserved element (398):
AARE ABCB14 ABCC10 ABCG14 ABCG26 ABI3 ACA1 ACBP2 ADF11 AGL103 AIL6 ANAC087 ANX2 APS2 AREB3 ARF1 AT1G02380 AT1G03050 AT1G03365 AT1G03960 AT1G04000 AT1G04150 AT1G05140 AT1G06710 AT1G09440
AT1G09460 AT1G12890 AT1G13195 AT1G13920 AT1G14460 AT1G15010 AT1G16670 AT1G16680 AT1G16760 AT1G17360 AT1G18900 AT1G19240 AT1G21510 AT1G23460 AT1G28080 AT1G30080 AT1G31772 AT1G32980 AT1G33700 AT1G35490 AT1G43020 AT1G47740 AT1G55340 AT1G57700 AT1G61350
AT1G62870 AT1G63300 AT1G65481 AT1G67670 AT1G68330 AT1G68810 AT1G69580 AT1G70949 AT1G70950 AT1G73770 AT1G77770 AT1G79910 AT1G80910 AT2G01210 AT2G01275 AT2G01460 AT2G01990 AT2G02400 AT2G03500 AT2G05500 AT2G05510 AT2G06020 AT2G07599 AT2G07757 AT2G16385
AT2G17530 AT2G18910 AT2G19740 AT2G21080 AT2G22080 AT2G23700 AT2G24230 AT2G28660 AT2G30700 AT2G30890 AT2G32179 AT2G32905 AT2G33220 AT2G34400 AT2G38250 AT2G38570 AT2G40260 AT2G40530 AT2G43990 AT2G44070 AT2G45520 AT2G45530 AT2G46250 AT2G46780 AT3G01185
AT3G01310 AT3G02360 AT3G02790 AT3G04140 AT3G04860 AT3G07720 AT3G07750 AT3G08600 AT3G09035 AT3G09340 AT3G12540 AT3G12940 AT3G13180 AT3G13857 AT3G15630 AT3G15680 AT3G15800 AT3G25130 AT3G25590 AT3G26020 AT3G26040 AT3G44220 AT3G44820 AT3G45830 AT3G49055
AT3G49350 AT3G50780 AT3G50880 AT3G51070 AT3G51710 AT3G51760 AT3G53580 AT3G54290 AT3G55190 AT3G55780 AT3G56180 AT3G56760 AT3G56810 AT3G58670 AT3G59250 AT3G59260 AT4G00940 AT4G02250 AT4G11020 AT4G11440 AT4G13600 AT4G14320 AT4G14330 AT4G15080 AT4G15140
AT4G16447 AT4G17800 AT4G19050 AT4G19460 AT4G20970 AT4G21215 AT4G22120 AT4G22350 AT4G22360 AT4G26005 AT4G28480 AT4G28650 AT4G28890 AT4G29100 AT4G29240 AT4G29920 AT4G31000 AT4G32000 AT4G32330 AT4G32620 AT4G34600 AT4G35500 AT4G36520 AT4G37130 AT4G37550
AT4G37700 AT4G37810 AT4G39190 AT5G01720 AT5G02550 AT5G04460 AT5G08770 AT5G08780 AT5G09240 AT5G10990 AT5G11280 AT5G13520 AT5G14210 AT5G15790 AT5G17950 AT5G18460 AT5G19473 AT5G20870 AT5G22780 AT5G26730 AT5G28150 AT5G28690 AT5G36230 AT5G41100 AT5G41620
AT5G42410 AT5G43260 AT5G43540 AT5G45470 AT5G46080 AT5G46610 AT5G48690 AT5G48800 AT5G50150 AT5G52901 AT5G54630 AT5G56530 AT5G56790 AT5G57123 AT5G57130 AT5G57340 AT5G60580 AT5G60590 AT5G60710 AT5G61990 AT5G64710 AT5G65170 AT5G65495 AT5G66050 AT5G66440
AT5G67460 ATAUX2-11 ATCG00370 ATCG00400 ATCG00610 ATCG00620 ATCG00930 ATCG01200 ATCRT1 ATG18H ATH1 ATL4 ATL4H ATMG00230 ATMG00370 ATMG00380 ATMG01040 ATSBT5.2 ATSPS4F BAS1 BBM BEE2 BEH1 BGLU43 BKI1
BLT BRL2 BTS bZIP bZIP4 CDC48 CIA2 CIPK18 ckl12 CKX7 CLE42 CML11 CNGC13 COL9 CYP715A1 CZF1 DREB2C eIFiso4G1 ENH1 ERS1 EXO70C2 EXPA1 EXPA15 FAB1C FAF4
Fes1A FRL1 GA1 GAMMA-TIP GAUT14 GPS1 GRF1 GSL04 HAB1 HAE HAI2 HAT3.1 HB-8 HK2 HVA22J ICDH IDD5 IDL1 iqd21 ITPK4 JAZ10 JMJD5 KAN KAN2 KEA1
KICP-02 KIPK KRP6 KUF1 LBD15 LCR LOB LOG5 LrgB LRL3 LSU4 MAKR6 MGT1 MIR172e MKP1 MOB1-like mtLPD1 MYB36 MYB46 MYB6 MYBR1 MYC3 NAC057 NADP-ME1 NAT12
NCED2 ndhK NIP2;1 NLA NRPD1A NUDX13 OBP2 OFP11 OFP8 PAB3 PDIL2-3 pEARLI4 PHT4;2 PK1B PRAF1 PRPL11 psaJ psbA PTF1 PUB17 Rap2.6L RAX2 RGF5 RGF8 RHF1A
RIC2 RING RPL10B rpl22 rpoB rps19 RR5 RTFL10 SCAB1 SD2-5 SDH3-1 SEU SGR5 SK13 SLAH2 SMC5 SP1L2 SPD1 SPL13A SS2 ST2A STM SUO SUVH4 SVL4
TBL27 TBL43 TCP20 TCP24 TFIIB TOM5 TRM14 U6-26 UCH1 UGD1 UNE1 UXS5 VPS2.3 WRKY15 WRKY31 WRKY48 WSIP2 XDH2 XT2 YAB3 ycf3 YKT61 ZFN1

Regulon: HCA2 targets
Transcription factor gene: AT5G62940
Family: Dof
Product: Dof-type zinc finger DNA-binding family protein
